Pathway: facilitative sugar transporter mediated glucose transport pathway
Species: Heterocephalus glaber
Database: Rat Genome Database Pathway Ontology annotations
Description: The GLUT family contains 14 members in mammals which can be grouped into 3 classes based on sequence similarities. The members of group I (best characterized) and of group III transporters facilitate glucose transport.
Identifier: PW:0000560
Parent terms: is a glucose transport pathway
Child terms with annotated genes: insulin responsive facilitative sugar transporter mediated glucose transport pathway (73); altered facilitative sugar transporter mediated glucose transport pathway (2)
Evidence codes: ISO sequence orthology

Genes annotated directly (4):
- Slc2a1 (solute carrier family 2 member 1): ISO PMID:15449578; ISO PMID:2211693
- Slc2a2 (solute carrier family 2 member 2): ISO PMID:15449578
- Slc2a3 (solute carrier family 2 member 3): ISO PMID:15320870; ISO PMID:15449578
- Slc2a4 (solute carrier family 2 member 4): ISO PMID:15449578

Further genes annotated to more specific terms (72):
Actr2, Actr3, Akt1, Akt2, Arpc1a, Arpc1b, Arpc2, Arpc3, Arpc5, Asip, Baiap2, Calm1, Calm2, Calm3, Cbl, Cfl1, Crk, Cyfip1, Dennd1c, Dennd4a, Dennd4b, Dennd4c, Gsk3b, Gys1, Ins,
Insr, Iqgap1, Kif3a, Kif5b, Limk1, Lnpep, Myo1c, Myo5a, Myo5b, Pak1, Plekhg4, Ppp1cc, Ppp1r3a, Prex1, Prkci, Prkcz, Rab10, Rab11a, Rab13, Rab14, Rab2a, Rab3ip, Rab4a, Rab5a, Rab8a,
Rab8b, Rac1, Rapgef1, Rhoq, Sfn, Snap23, Sorbs1, Ssh1, Stx4, Stxbp3, Stxbp4, Tbc1d1, Tbc1d4, Tiam1, Trip10, Vamp2, Ywhab, Ywhae, Ywhag, Ywhah, Ywhaq, Ywhaz
